Pathway: RNA polymerase - Halorientalis sp. IM1011
KEGG pathway hali03020
Organism: Halorientalis sp. IM1011 (Prokaryotes > Archaea > Methanobacteriota > Halorientalis)
Projected from a reference pathway through KEGG orthologs, so not all of it need apply to this organism.
Class: Genetic Information Processing > Transcription

## Genes
BV210_06680: DNA-directed RNA polymerase subunit B [K03044; EC 2.7.7.6]
BV210_06685: DNA-directed RNA polymerase subunit B'' [K03045; EC 2.7.7.6]
BV210_06675: DNA-directed RNA polymerase subunit A' [K03041; EC 2.7.7.6]
BV210_06670: DNA-directed RNA polymerase subunit A'' [K03042; EC 2.7.7.6]
BV210_01120: DNA-directed RNA polymerase subunit D [K03047; EC 2.7.7.6]
BV210_02820: DNA-directed RNA polymerase subunit L [K03056; EC 2.7.7.6]
BV210_07710: DNA-directed RNA polymerase [K03049; EC 2.7.7.6]
BV210_01370: DNA-directed RNA polymerase subunit F [K03051; EC 2.7.7.6]
BV210_06690: DNA-directed RNA polymerase subunit H [K03053; EC 2.7.7.6]
rpoK (BV210_01150): DNA-directed RNA polymerase subunit K [K03055; EC 2.7.7.6]
BV210_01145: DNA-directed RNA polymerase subunit N [K03058; EC 2.7.7.6]
rpoP (BV210_05670): DNA-directed RNA polymerase subunit P [K03059; EC 2.7.7.6]
